Sugt1
Organism: Mus musculus (translated from human by orthology)
Identifier: Q9CX34
Protein name: Protein SGT1 homolog

Regulation collected from pathway and interaction resources:
- Map3k3 (Mitogen-activated protein kinase kinase kinase 3) acts on Sugt1 [PhosphoPoint, SPIKE; PMID 14743216, 17145710]
- Plk1 (Serine/threonine-protein kinase PLK1) activates Sugt1 [HPRD, PhosphoSite, SIGNOR, iPTMnet; PMID 21864708, 22869522]
- Phosphorylation at Ser302 by Plk1 [HPRD, PhosphoSite, SIGNOR; PMID 22869522]
- Binding partners, no direction known: Csnk2a1 [BioGRID, HINT; PMID 19398558, 22869522]; Hsp90aa1 [HINT, InnateDB, KEGG, Lit-BM-17, Wang; PMID 14761955, 16501598, 17466273, 18818696, 22869522, 17435760, 19875381]; Hsp90b1 [InnateDB, Wang; PMID 16501598, 17466273]; Nlrp2 [HINT, InnateDB; PMID 17420470, 17435760]; Nlrp4a [HINT, InnateDB; PMID 17420470, 17435760]; Nlrp4b [HINT, InnateDB; PMID 17420470, 17435760]; Nlrp4c [HINT, InnateDB; PMID 17420470, 17435760]; Nlrp4e [HINT, InnateDB; PMID 17420470, 17435760]; Nlrp4f [HINT, InnateDB; PMID 17420470, 17435760]; Nod2 [HINT, InnateDB; PMID 17420470, 17435760]; Skp1 [HINT, HPRD, InnateDB, Lit-BM-17; PMID 12746458, 16501598, 18818696]